Tetrahydrofolate biosynthesis in Thermopolyspora flexuosa

Class: Cofactor biosynthesis. Proteins placed by automatic annotation (unreviewed entries).

Sub-pathway: 2-amino-4-hydroxy-6-hydroxymethyl-7,8-dihydropteridine diphosphate from 7,8-dihydroneopterin triphosphate
Step 3 of 4: dihydroneopterin aldolase (EC 4.1.2.25). Genes: FHX40_4277 (A0A543J3X4)
  7,8-dihydroneopterin = 6-hydroxymethyl-7,8-dihydropterin + glycolaldehyde [RHEA:10540]
Step 4 of 4: 2-amino-4-hydroxy-6-hydroxymethyldihydropteridine diphosphokinase (EC 2.7.6.3). Genes: FHX40_4276 (A0A543J3V8)
  6-hydroxymethyl-7,8-dihydropterin + ATP = (7,8-dihydropterin-6-yl)methyl diphosphate + AMP + H(+) [RHEA:11412]

Sub-pathway: 7,8-dihydrofolate from 2-amino-4-hydroxy-6-hydroxymethyl-7,8-dihydropteridine diphosphate and 4-aminobenzoate
Step 1 of 2: dihydropteroate synthase (EC 2.5.1.15). Genes: FHX40_4279 (A0A543J3W3)
  (7,8-dihydropterin-6-yl)methyl diphosphate + 4-aminobenzoate = 7,8-dihydropteroate + diphosphate [RHEA:19949]

Not placed at a step:
Other members. Genes: FHX40_2407 (A0A543IYN5)
